Gut microbiome atlas model msp_0270: Cysteine and methionine metabolism
Organism: unclassified Clostridiales 5 (metagenomic species pangenome msp_0270)
31 reactions.
The model file names no subsystems; reactions are grouped by the subsystem or pathway that their identifiers have in BiGG, VMH, KEGG or MetaCyc, so a group may be only a fragment of its pathway.

1. serine O-acetyltransferase (rxn00423), EC 2.3.1.30
   Acetyl-CoA + L-Serine => CoA + O-Acetyl-L-serine  (cytosol)

2. O3-Acetyl-L-serine acetate-lyase (adding hydrogen sulfide) (rxn00649), EC 2.5.1.47, 2.5.1.65, 4.2.99.8
   H2S + O-Acetyl-L-serine => Acetate + H+ + L-Cysteine  (cytosol)

3. O-Acetyl-L-homoserine succinate-lyase (adding cysteine) (rxn02302), EC 2.5.1.49, 4.2.99.9
   L-Cysteine + O-Acetyl-L-homoserine <=> Acetate + Cystathionine  (cytosol)

4. L-Cysteine L-homocysteine-lyase (deaminating) (rxn00566), EC 4.1.99.1, 4.4.1.1, 4.4.1.8
   H2O + L-Cysteine => NH3 + Pyruvate + H2S  (cytosol)

5. L-Cystine Lysteine-lyase (deaminating) (rxn01735), EC 4.4.1.1, 4.4.1.8
   H2O + L-Cystine <=> NH3 + Pyruvate + Thiocysteine  (cytosol)

6. O-Succinyl-L-homoserine succinate-lyase (adding cysteine) (rxn05957), EC 2.5.1.48, 4.2.99.9, 2.5.1.-
   H2S + O-Succinyl-L-homoserine => Succinate + H+ + Homocysteine  (cytosol)

7. S-Adenosyl-L-homocysteine hydrolase (rxn00141), EC 3.3.1.1
   Adenosine + Homocysteine => H2O + S-Adenosyl-homocysteine  (cytosol)

8. S-Adenosyl-L-homocysteine homocysteinylribohydrolase (rxn00143), EC 3.2.2.9
   H2O + S-Adenosyl-homocysteine <=> Adenine + S-Ribosylhomocysteine  (cytosol)

9. Methylthioadenosine methylthioribohydrolase (rxn01021), EC 3.2.2.16, 3.2.2.9
   H2O + 5-Methylthioadenosine <=> Adenine + 5-Methylthio-D-ribose  (cytosol)

10. 5'-Methylthioadenosine:orthophosphate (rxn01022), EC 2.4.2.28
   Phosphate + H+ + 5-Methylthioadenosine <=> Adenine + methylthioribose-1-phosphate  (cytosol)

11. 5-Methylthio-5-deoxy-D-ribose-1-phosphate ketol-isomerase (rxn03057), EC 5.3.1.23
   methylthioribose-1-phosphate <=> methylthioribulose-1-phosphate  (cytosol)

12. S-Methyl-5-thio-D-ribulose-1-phosphate hydro-lyase (rxn05104), EC 4.2.1.109
   methylthioribulose-1-phosphate => H2O + 2,3-diketo5-methylthio-1-phosphopentane  (cytosol)

13. 2,3-diketo-5-methylthiopentyl-1-phosphate enolase (rxn05105), EC 3.1.3.77
   2,3-diketo5-methylthio-1-phosphopentane <=> H+ + 2-Hydroxy-3-keto-5-methylthiopentenyl-1-phosphate  (cytosol)

14. 2-hydroxy-3-keto-5-methylthiopentenyl-1-phosphate phophatase (rxn05106), EC 3.1.3.77
   H2O + 2-Hydroxy-3-keto-5-methylthiopentenyl-1-phosphate => Phosphate + H+ + 1,2-dihydroxy-3-keto-5-methylthiopentene  (cytosol)

15. 1,2-dihydroxy-5-(methylthio)pent-1-en-3-one:oxygen oxidoreductase (rxn05092), EC 1.13.11.54
   O2 + 1,2-dihydroxy-3-keto-5-methylthiopentene => Formate + H+ + 4-methylthio 2-oxobutyrate  (cytosol)

16. 2-keto-4-methylthiobutyrate transamination (rxn05108), EC 2.6.1.5, 2.6.1.57
   L-Glutamate + 4-methylthio 2-oxobutyrate <=> 2-Oxoglutarate + L-Methionine  (cytosol)

17. L-Cysteine:2-oxoglutarate aminotransferase (rxn00647), EC 2.6.1.3, 2.6.1.1
   2-Oxoglutarate + L-Cysteine <=> L-Glutamate + Mercaptopyruvate  (cytosol)

18. L-Cysteate:2-oxoglutarate aminotransferase (rxn01757), EC 2.6.1.1
   2-Oxoglutarate + L-Cysteate <=> L-Glutamate + 3-Sulfopyruvate  (cytosol)

19. 3-Sulfino-L-alanine:2-oxoglutarate aminotransferase (rxn01906), EC 2.6.1.1
   L-Glutamate + 3-Sulfinopyruvate => 2-Oxoglutarate + 3-Sulfinoalanine  (cytosol)

20. 3-Mercaptolactate:NAD+ oxidoreductase (rxn02228), EC 1.1.1.27
   NADH + H+ + Mercaptopyruvate => NAD + 3-Mercaptolactate  (cytosol)

21. ATP:L-methione S-adenosyltransferase (rxn00126), EC 2.5.1.6
   H2O + ATP + L-Methionine <=> Phosphate + PPi + S-Adenosyl-L-methionine  (cytosol)

22. S-Adenosyl-L-methionine carboxy-lyase (rxn00127), EC 4.1.1.50
   S-Adenosyl-L-methionine + H+ => CO2 + S-Adenosylmethioninamine  (cytosol)

23. S-Adenosylmethioninamine:putrescine 3-aminopropyltransferase (rxn01406), EC 2.5.1.16
   Putrescine + S-Adenosylmethioninamine => H+ + 5-Methylthioadenosine + Spermidine  (cytosol)

24. S-Adenosyl-L-methionine:DNA (cytosine-5-)-methyltransferase (rxn06799), EC 2.1.1.37
   S-Adenosyl-L-methionine + DNA cytosine => S-Adenosyl-homocysteine + H+ + DNA 5-methylcytosine  (cytosol)

25. L-Methionine methanethiol-lyase (deaminating) (rxn00456), EC 4.4.1.11
   H2O + L-Methionine <=> NH3 + 2-Oxobutyrate + MTTL  (cytosol)

26. 5-Methyltetrahydrofolate:L-homocysteine S-methyltransferase (rxn00693), EC 2.1.1.13, 2.1.1.14
   5-Methyltetrahydrofolate + Homocysteine => L-Methionine + Tetrahydrofolate  (cytosol)

27. 5-Methyltetrahydropteroyltri-L-glutamate:L-homocysteine (rxn03052), EC 2.1.1.14
   5-Methyltetrahydropteroyltri-L-glutamate + Homocysteine => L-Methionine + Tetrahydropteroyltri-L-glutamate  (cytosol)

28. L-Serine hydro-lyase (deaminating) (rxn00426), EC 4.3.1.17
   L-Serine <=> H2O + Dehydroalanine  (cytosol)

29. Acetyl-CoA:L-homoserine O-acetyltransferase (rxn01303), EC 2.3.1.31
   Acetyl-CoA + L-Homoserine => CoA + O-Acetyl-L-homoserine  (cytosol)

30. Succinyl-CoA:L-homoserine O-succinyltransferase (rxn01304), EC 2.3.1.46
   Succinyl-CoA + L-Homoserine => CoA + O-Succinyl-L-homoserine  (cytosol)

31. O-Succinyl-L-homoserine succinate-lyase (adding cysteine) (rxn00740), EC 2.5.1.48, 4.2.99.9
   H2O + O-Succinyl-L-homoserine => NH3 + Succinate + H+ + 2-Oxobutyrate  (cytosol)